A KEGG organism pathway
Organism: Dietzia timorensis (Prokaryotes > Bacteria > Actinomycetota > Dietzia)
The steps and any description are KEGG's general ones. This genome's genes are matched to them by orthology.

Reactions
L-Tyrosine => L-Tyrosyl-tRNA(Tyr). ATP + L-Tyrosine + tRNA(Tyr) <=> AMP + Diphosphate + L-Tyrosyl-tRNA(Tyr) (R02918, EC 6.1.1.1). Catalysed by tyrosyl-tRNA synthetase: BJL86_1487.
L-Alanine => L-Alanyl-tRNA. ATP + L-Alanine + tRNA(Ala) <=> AMP + Diphosphate + L-Alanyl-tRNA (R03038, EC 6.1.1.7). Catalysed by alanyl-tRNA synthetase: BJL86_1739.
L-Arginine => L-Arginyl-tRNA(Arg). ATP + L-Arginine + tRNA(Arg) <=> AMP + Diphosphate + L-Arginyl-tRNA(Arg) (R03646, EC 6.1.1.19). Catalysed by arginyl-tRNA synthetase: BJL86_1997.
L-Asparaginyl-tRNA(Asn) => L-Aspartyl-tRNA(Asn). L-Asparaginyl-tRNA(Asn) + L-Glutamate + Orthophosphate + ADP <=> L-Aspartyl-tRNA(Asn) + L-Glutamine + ATP + H2O (R04212, EC 6.3.5.6). Catalysed by aspartyl-tRNA(Asn)/glutamyl-tRNA(Gln) amidotransferase subunit A: BJL86_1957, BJL86_3190; aspartyl-tRNA(Asn)/glutamyl-tRNA(Gln) amidotransferase subunit B: BJL86_1954; aspartyl-tRNA(Asn)/glutamyl-tRNA(Gln) amidotransferase subunit C: BJL86_1958.
L-Cysteine => L-Cysteinyl-tRNA(Cys). ATP + L-Cysteine + tRNA(Cys) <=> AMP + Diphosphate + L-Cysteinyl-tRNA(Cys) (R03650, EC 6.1.1.16). Catalysed by cysteinyl-tRNA synthetase: BJL86_0655.
Glutaminyl-tRNA => L-Glutamyl-tRNA(Gln). Glutaminyl-tRNA + L-Glutamate + Orthophosphate + ADP <=> L-Glutamyl-tRNA(Gln) + L-Glutamine + ATP + H2O (R03905, EC 6.3.5.7). Catalysed by aspartyl-tRNA(Asn)/glutamyl-tRNA(Gln) amidotransferase subunit A: BJL86_1957, BJL86_3190; aspartyl-tRNA(Asn)/glutamyl-tRNA(Gln) amidotransferase subunit B: BJL86_1954; aspartyl-tRNA(Asn)/glutamyl-tRNA(Gln) amidotransferase subunit C: BJL86_1958.
Glycine => Glycyl-tRNA(Gly). ATP + Glycine + tRNA(Gly) <=> AMP + Diphosphate + Glycyl-tRNA(Gly) (R03654, EC 6.1.1.14). Catalysed by glycyl-tRNA synthetase: BJL86_1260.
L-Histidine => L-Histidyl-tRNA(His). ATP + L-Histidine + tRNA(His) <=> AMP + Diphosphate + L-Histidyl-tRNA(His) (R03655, EC 6.1.1.21). Catalysed by histidyl-tRNA synthetase: BJL86_1744.
L-Isoleucine => L-Isoleucyl-tRNA(Ile). ATP + L-Isoleucine + tRNA(Ile) <=> AMP + Diphosphate + L-Isoleucyl-tRNA(Ile) (R03656, EC 6.1.1.5). Catalysed by isoleucyl-tRNA synthetase: BJL86_1392.
L-Leucine => L-Leucyl-tRNA. ATP + L-Leucine + tRNA(Leu) <=> AMP + Diphosphate + L-Leucyl-tRNA (R03657, EC 6.1.1.4). Catalysed by leucyl-tRNA synthetase: BJL86_3325.
L-Lysine => L-Lysyl-tRNA. ATP + L-Lysine + tRNA(Lys) <=> AMP + Diphosphate + L-Lysyl-tRNA (R03658, EC 6.1.1.6). Catalysed by lysyl-tRNA synthetase, class II: BJL86_0638.
L-Methionine => L-Methionyl-tRNA. ATP + L-Methionine + tRNA(Met) <=> AMP + Diphosphate + L-Methionyl-tRNA (R03659, EC 6.1.1.10). Catalysed by methionyl-tRNA synthetase: BJL86_2231.
L-Methionyl-tRNA + 10-Formyltetrahydrofolate <=> Tetrahydrofolate + N-Formylmethionyl-tRNA (R03940, EC 2.1.2.9). Catalysed by methionyl-tRNA formyltransferase: BJL86_1714.
L-Phenylalanine => L-Phenylalanyl-tRNA(Phe). ATP + L-Phenylalanine + tRNA(Phe) <=> AMP + Diphosphate + L-Phenylalanyl-tRNA(Phe) (R03660, EC 6.1.1.20). Catalysed by phenylalanyl-tRNA synthetase alpha chain: BJL86_1475; phenylalanyl-tRNA synthetase beta chain: BJL86_1476.
L-Proline => L-Prolyl-tRNA(Pro). ATP + L-Proline + tRNA(Pro) <=> AMP + Diphosphate + L-Prolyl-tRNA(Pro) (R03661, EC 6.1.1.15). Catalysed by prolyl-tRNA synthetase: BJL86_1828.
L-Serine => L-Seryl-tRNA(Ser). ATP + L-Serine + tRNA(Ser) <=> AMP + Diphosphate + L-Seryl-tRNA(Ser) (R03662, EC 6.1.1.11). Catalysed by seryl-tRNA synthetase: BJL86_0219.
L-Threonine => L-Threonyl-tRNA(Thr). ATP + L-Threonine + tRNA(Thr) <=> AMP + Diphosphate + L-Threonyl-tRNA(Thr) (R03663, EC 6.1.1.3). Catalysed by threonyl-tRNA synthetase: BJL86_1764.
L-Tryptophan => L-Tryptophanyl-tRNA(Trp). ATP + L-Tryptophan + tRNA(Trp) <=> AMP + Diphosphate + L-Tryptophanyl-tRNA(Trp) (R03664, EC 6.1.1.2). Catalysed by tryptophanyl-tRNA synthetase: BJL86_0986.
L-Valine => L-Valyl-tRNA(Val). ATP + L-Valine + tRNA(Val) <=> AMP + Diphosphate + L-Valyl-tRNA(Val) (R03665, EC 6.1.1.9). Catalysed by valyl-tRNA synthetase: BJL86_1209.
L-Aspartate => L-Aspartyl-tRNA(Asp). tRNA(Asp) + L-Aspartate + ATP <=> L-Aspartyl-tRNA(Asp) + Diphosphate + AMP (R05577, EC 6.1.1.12). Catalysed by aspartyl-tRNA synthetase: BJL86_1742.
L-Glutamate => L-Glutamyl-tRNA(Glu). tRNA(Glu) + L-Glutamate + ATP <=> L-Glutamyl-tRNA(Glu) + Diphosphate + AMP (R05578, EC 6.1.1.17). Catalysed by glutamyl-tRNA synthetase: BJL86_0474, BJL86_1932.
L-Serine => L-Seryl-tRNA(Sec). ATP + L-Serine + tRNA(Sec) <=> AMP + Diphosphate + L-Seryl-tRNA(Sec) (R08218, EC 6.1.1.11). Catalysed by seryl-tRNA synthetase: BJL86_0219.

Other genes on the map
BJL86_0011: tRNA-Ala [K14218]
BJL86_1087: tRNA-Ala [K14218]
BJL86_2260: tRNA-Ala [K14218]
BJL86_0447: tRNA-Arg [K14219]
BJL86_0888: tRNA-Arg [K14219]
BJL86_1163: tRNA-Arg [K14219]
BJL86_1998: tRNA-Arg [K14219]
BJL86_1271: tRNA-Asn [K14220]
BJL86_0804: tRNA-Asp [K14221]
BJL86_1768: tRNA-Cys [K14222]
BJL86_1931: tRNA-Gln [K14223]
BJL86_2191: tRNA-Gln [K14223]
BJL86_0802: tRNA-Glu [K14224]
BJL86_1928: tRNA-Glu [K14224]
BJL86_1930: tRNA-Glu [K14224]
BJL86_1187: tRNA-Gly [K14225]
BJL86_1766: tRNA-Gly [K14225]
BJL86_1769: tRNA-Gly [K14225]
BJL86_2951: tRNA-Gly [K14225]
BJL86_1159: tRNA-His [K14226]
BJL86_0010: tRNA-Ile [K14227]
BJL86_0050: tRNA-Leu [K14228]
BJL86_1132: tRNA-Leu [K14228]
BJL86_1453: tRNA-Leu [K14228]
BJL86_1652: tRNA-Leu [K14228]
BJL86_2165: tRNA-Leu [K14228]
BJL86_0801: tRNA-Lys [K14229]
BJL86_1152: tRNA-Lys [K14229]
BJL86_1066: tRNA-Met [K14230]
BJL86_1278: tRNA-Met [K14230]
BJL86_2521: tRNA-Met [K14230]
BJL86_0805: tRNA-Phe [K14231]
BJL86_0514: tRNA-Pro [K14232]
BJL86_1188: tRNA-Pro [K14232]
BJL86_1516: tRNA-Pro [K14232]
BJL86_0286: tRNA-Ser [K14233]
BJL86_0436: tRNA-Ser [K14233]
BJL86_0469: tRNA-Ser [K14233]
BJL86_0479: tRNA-Ser [K14233]
BJL86_0583: tRNA-Thr [K14234]
BJL86_0760: tRNA-Thr [K14234]
BJL86_2522: tRNA-Thr [K14234]
BJL86_2506: tRNA-Trp [K14235]
BJL86_2525: tRNA-Tyr [K14236]
BJL86_1289: tRNA-Val [K14237]
BJL86_1767: tRNA-Val [K14237]
BJL86_1770: tRNA-Val [K14237]

Name of this pathway: Aminoacyl-tRNA biosynthesis - Dietzia timorensis
KEGG pathway dtm00970
Class: Genetic Information Processing > Translation
